GMP biosynthesis in Methanosphaera cuniculi

Class: Purine metabolism. Proteins placed by automatic annotation (unreviewed entries).

Sub-pathway: GMP from XMP (L-Gln route)
Step 1 of 1: GMP synthase (glutamine-hydrolyzing) (EC 6.3.5.2). Genes: guaAB (ASJ82_05900, A0A2A2HCX0), guaAA (ASJ82_05905, A0A2A2HD91)
  XMP + L-glutamine + ATP + H2O = GMP + L-glutamate + AMP + diphosphate + 2 H(+) [RHEA:11680]
